One subsystem of EMBL GEMs Aliiroseovarius crassostreae CV919 312, a genome-scale metabolic model of Aliiroseovarius crassostreae CV919 312: 5 reactions and 6 genes.
The model file names no subsystems; reactions are grouped by the subsystem or pathway that their identifiers have in BiGG, VMH, KEGG or MetaCyc, so a group may be only a fragment of its pathway.

1. Glutamine synthetase, EC 6.3.1.2
   ATP + L-Glutamate + Ammonium -> ADP + L-Glutamine + H+ + Phosphate  (cytosol)
   Genes: WP_055188885.1 or WP_055192655.1

2. Glutamate synthase (NADPH), EC 1.4.1.13
   2-Oxoglutarate + L-Glutamine + H+ + Nicotinamide adenine dinucleotide phosphate - reduced -> 2 L-Glutamate + Nicotinamide adenine dinucleotide phosphate  (cytosol)
   Genes: WP_055187294.1 and WP_055187296.1

3. Glutamate Decarboxylase, EC 4.1.1.15
   L-Glutamate + H+ -> 4-Aminobutanoate + CO2  (cytosol)
   Genes: WP_055187349.1

4. Glutamate dehydrogenase  NAD, EC 1.4.1.4
   L-Glutamate + H2O + Nicotinamide adenine dinucleotide -> 2-Oxoglutarate + H+ + Nicotinamide adenine dinucleotide - reduced + Ammonium  (cytosol)
   Genes: WP_055192586.1

5. Glutamate dehydrogenase (NADP), EC 1.4.1.4
   L-Glutamate + H2O + Nicotinamide adenine dinucleotide phosphate <-> 2-Oxoglutarate + H+ + Nicotinamide adenine dinucleotide phosphate - reduced + Ammonium  (cytosol)
   Genes: WP_055192586.1

Subsystem: Glutamate metabolism